Oxidative phosphorylation in Salinibacillus xinjiangensis

Class: Energy metabolism. Proteins placed by automatic annotation (unreviewed entries).

Member: cytochrome-c oxidase (EC 7.1.1.9). Genes: ctaD (GH754_04200, A0A6G1X3G4)
  4 Fe(II)-[cytochrome c] + O2 + 8 H(+)(in) = 4 Fe(III)-[cytochrome c] + 2 H2O + 4 H(+)(out) [RHEA:11436]
Member. Genes: qoxB (GH754_18895, A0A6G1XBP7)
  2 a quinol + O2 = 2 a quinone + 2 H2O [RHEA:55376]
